Multi-process regulation > Programmed Cell Death (PCD) system > CPR5-CKI signalling pathway > regulatory nucleoporin (CPR5)
Aegilops tauschii, MapMan bin assignment (PLAZA 5.0)

Identifier: 27.2.9.1
Parent bin: Multi-process regulation > Programmed Cell Death (PCD) system > CPR5-CKI signalling pathway

Genes assigned to this bin (2):
- AET3Gv20946300
- AET6Gv20806600
